Lipids in Marivita hallyeonensis DSM 29431
Subsystem of EMBL GEMs Marivita hallyeonensis DSM 29431, a genome-scale metabolic model of Marivita hallyeonensis DSM 29431. It holds 6 reactions and 4 genes.
The model file names no subsystems; reactions are grouped by the subsystem or pathway that their identifiers have in BiGG, VMH, KEGG or MetaCyc, so a group may be only a fragment of its pathway.

1. Acetyl CoA C acyltransferase  decanoyl CoA, EC 2.3.1.16
   Acetyl-CoA + Decanoyl CoA ⇌ 3-Oxododecanoyl-CoA + CoA  (cytosol)

2. Acetyl CoA C acyltransferase  dodecanoyl CoA
   Acetyl-CoA + Dodecanoyl CoA n C120CoA ⇌ 3-Oxotetradecanoyl-CoA + CoA  (cytosol)

3. Acyl CoA dehydrogenase  2 methylbutnoyl CoA, EC 1.3.99.2
   O2 + 2 2-Methylbutanoyl-CoA → 2 H2O + 2 Trans-2-Methylbut-2-enoyl-CoA  (cytosol)
   Genes: WP_072776789.1

4. Acyl CoA dehydrogenase  decanoyl CoA, EC 1.1.1, 1.3.99.3
   NAD+ + Decanoyl CoA ⇌ Trans-Dec-2-enoyl-CoA + H+ + NADH  (cytosol)
   Genes: WP_072776729.1 or WP_072776789.1

5. Acyl CoA dehydrogenase  dodecanoyl CoA
   NAD+ + Dodecanoyl CoA n C120CoA ⇌ H+ + NADH + Trans Dodec 2 enoyl CoA  (cytosol)
   Genes: WP_072776729.1 or WP_072776789.1

6. B-ketoacyl synthetase (n-C14:0), EC 2.3.1.41
   Acetyl-CoA + 17 H+ + 6 Malonyl-CoA + 12 NADPH → 6 CO2 + 7 CoA + 5 H2O + 12 NADP+ + Tetradecanoate (n-C14:0)  (cytosol)
   Genes: WP_072776815.1 and WP_072778956.1

Genes: WP_072776789.1, WP_072776729.1, WP_072776815.1, WP_072778956.1